Organism: Halococcus hamelinensis 100A6. Proteins placed by automatic annotation (unreviewed entries).

Sub-pathway: 2-hydroxy-3-oxobutyl phosphate from D-ribulose 5-phosphate
Step 1 of 1: 3,4-dihydroxy-2-butanone-4-phosphate synthase (EC 4.1.99.12). Genes: C447_14686 (M0LTQ7)
  D-ribulose 5-phosphate = (2S)-2-hydroxy-3-oxobutyl phosphate + formate + H(+) [RHEA:18457]

Sub-pathway: riboflavin from 2-hydroxy-3-oxobutyl phosphate and 5-amino-6-(D-ribitylamino)uracil
Step 1 of 2: 6,7-dimethyl-8-ribityllumazine synthase (EC 2.5.1.78). Genes: ribH (C447_07848, M0M0X3)
  (2S)-2-hydroxy-3-oxobutyl phosphate + 5-amino-6-(D-ribitylamino)uracil = 6,7-dimethyl-8-(1-D-ribityl)lumazine + phosphate + 2 H2O + H(+) [RHEA:26152]

Not placed at a step:
Member: 2,5-diamino-6-(ribosylamino)-4(3H)-pyrimidinone 5'-phosphate reductase (EC 1.1.1.302). Genes: C447_06376 (M0M1A5)
  2,5-diamino-6-(1-D-ribitylamino)pyrimidin-4(3H)-one 5'-phosphate + NADP(+) = 2,5-diamino-6-(1-D-ribosylamino)pyrimidin-4(3H)-one 5'-phosphate + NADPH + H(+) [RHEA:27278]
  2,5-diamino-6-(1-D-ribitylamino)pyrimidin-4(3H)-one 5'-phosphate + NAD(+) = 2,5-diamino-6-(1-D-ribosylamino)pyrimidin-4(3H)-one 5'-phosphate + NADH + H(+) [RHEA:27274]

Pathway: riboflavin biosynthesis (cofactor biosynthesis) in Halococcus hamelinensis 100A6.
